Organism: Micromonospora costi. Proteins placed by automatic annotation (unreviewed entries).

Sub-pathway: iminoaspartate from L-aspartate (oxidase route)
Step 1 of 1: L-aspartate oxidase (EC 1.4.3.16). Genes: D7193_21140 (A0A3B0A1V9)
  L-aspartate + O2 = iminosuccinate + H2O2 [RHEA:25876]

Sub-pathway: nicotinate D-ribonucleotide from nicotinate
Step 1 of 1: nicotinate phosphoribosyltransferase (EC 6.3.4.21). Genes: D7193_30535 (A0A3A9ZPJ4), D7193_05930 (A0A3B0AC55)
  5-phospho-alpha-D-ribose 1-diphosphate + nicotinate + ATP + H2O = nicotinate beta-D-ribonucleotide + ADP + phosphate + diphosphate [RHEA:36163]

Sub-pathway: quinolinate from L-kynurenine
Step 1 of 3: kynurenine 3-monooxygenase (EC 1.14.13.9). Genes: kmo (D7193_16715, A0A3A9ZZ77)
  L-kynurenine + NADPH + O2 + H(+) = 3-hydroxy-L-kynurenine + NADP(+) + H2O [RHEA:20545]
Step 2 of 3: kynureninase (EC 3.7.1.3). Genes: kynU (D7193_16720, A0A3B0A1S6)
  3-hydroxy-L-kynurenine + H2O = 3-hydroxyanthranilate + L-alanine + H(+) [RHEA:25143]
  L-kynurenine + H2O = anthranilate + L-alanine + H(+) [RHEA:16813]
Step 3 of 3: 3-hydroxyanthranilate 3,4-dioxygenase (EC 1.13.11.6). Genes: nbaC (D7193_16680, A0A3A9ZZL0)
  3-hydroxyanthranilate + O2 = (2Z,4Z)-2-amino-3-carboxymuconate 6-semialdehyde [RHEA:17953]

Sub-pathway: quinolinate from iminoaspartate
Step 1 of 1: quinolinate synthase (EC 2.5.1.72). Genes: nadA (D7193_14365, A0A3B0A9N2)
  iminosuccinate + dihydroxyacetone phosphate = quinolinate + phosphate + 2 H2O + H(+) [RHEA:25888]

Sub-pathway: nicotinate D-ribonucleotide from quinolinate
Step 1 of 1: nicotinate-nucleotide diphosphorylase (carboxylating) (EC 2.4.2.19). Genes: nadC (D7193_21135, A0A3B0A1R4)
  nicotinate beta-D-ribonucleotide + CO2 + diphosphate = quinolinate + 5-phospho-alpha-D-ribose 1-diphosphate + 2 H(+) [RHEA:12733]

Sub-pathway: deamido-NAD(+) from nicotinate D-ribonucleotide
Step 1 of 1: nicotinate-nucleotide adenylyltransferase (EC 2.7.7.18). Genes: nadD (D7193_31355, A0A3A9ZNP6)
  nicotinate beta-D-ribonucleotide + ATP + H(+) = deamido-NAD(+) + diphosphate [RHEA:22860]

Sub-pathway: NAD(+) from deamido-NAD(+) (L-Gln route)
Step 1 of 1: NAD(+) synthase (glutamine-hydrolyzing) (EC 6.3.5.1). Genes: nadE (D7193_14670, A0A3B0A606)
  deamido-NAD(+) + L-glutamine + ATP + H2O = L-glutamate + AMP + diphosphate + NAD(+) + H(+) [RHEA:24384]

Sub-pathway: NAD(+) from deamido-NAD(+) (ammonia route)
Step 1 of 1: NAD(+) synthase (EC 6.3.1.5). Genes: nadE (D7193_14545, A0A3B0A9S8)
  deamido-NAD(+) + NH4(+) + ATP = AMP + diphosphate + NAD(+) + H(+) [RHEA:21188]

Pathway: NAD(+) biosynthesis (cofactor biosynthesis) in Micromonospora costi.
